Menaquinone biosynthesis in Corynebacterium uterequi

Class: Quinol/quinone metabolism. Proteins placed by automatic annotation (unreviewed entries).

Sub-pathway: menaquinol from 1,4-dihydroxy-2-naphthoate
Step 1 of 2: 1,4-dihydroxy-2-naphthoate polyprenyltransferase (EC 2.5.1.74). Genes: menA (CUTER_01355, A0A0G3HAA3)
  an all-trans-polyprenyl diphosphate + 1,4-dihydroxy-2-naphthoate + H(+) = a 2-demethylmenaquinol + CO2 + diphosphate [RHEA:26478]
Step 2 of 2: demethylmenaquinone methyltransferase (EC 2.1.1.163). Genes: ubiE (CUTER_01420, A0A0G3HAF0)
  a 2-demethylmenaquinol + S-adenosyl-L-methionine = a menaquinol + S-adenosyl-L-homocysteine + H(+) [RHEA:42640]

Not placed at a step:
Member: 2-succinyl-5-enolpyruvyl-6-hydroxy-3-cyclohexene-1-carboxylic-acid synthase (EC 2.2.1.9). Genes: menD (CUTER_01405, A0A0G3HAB4)
  isochorismate + 2-oxoglutarate + H(+) = 5-enolpyruvoyl-6-hydroxy-2-succinyl-cyclohex-3-ene-1-carboxylate + CO2 [RHEA:25593]
Member: 1,4-dihydroxy-2-naphthoyl-CoA synthase (EC 4.1.3.36). Genes: menB (CUTER_01375, A0A0G3HC78)
  2-succinylbenzoyl-CoA + H(+) = 1,4-dihydroxy-2-naphthoyl-CoA + H2O [RHEA:26562]
